Organism: Linnemannia elongata AG-77. Proteins placed by automatic annotation (unreviewed entries).

Sub-pathway: D-glyceraldehyde 3-phosphate and glycerone phosphate from D-glucose
Step 1 of 4: hexokinase (EC 2.7.1.1). Genes: K457DRAFT_115379 (A0A197JMD4), K457DRAFT_134613 (A0A197K756), K457DRAFT_134633 (A0A197K9A5)
  a D-hexose + ATP = a D-hexose 6-phosphate + ADP + H(+) [RHEA:22740]
  D-fructose + ATP = D-fructose 6-phosphate + ADP + H(+) [RHEA:16125]
Step 2 of 4: glucose-6-phosphate isomerase (EC 5.3.1.9). Genes: pgi (K457DRAFT_141061, A0A197JJZ2)
  alpha-D-glucose 6-phosphate = beta-D-fructose 6-phosphate [RHEA:11816]
Step 3 of 4: 6-phosphofructokinase (EC 2.7.1.11). Genes: K457DRAFT_142690 (A0A197JEP0)
  beta-D-fructose 6-phosphate + ATP = beta-D-fructose 1,6-bisphosphate + ADP + H(+) [RHEA:16109]
Step 4 of 4: fructose-bisphosphate aldolase (EC 4.1.2.13). Genes: K457DRAFT_81978 (A0A197JIZ1), K457DRAFT_141676 (A0A197JK74)
  beta-D-fructose 1,6-bisphosphate = D-glyceraldehyde 3-phosphate + dihydroxyacetone phosphate [RHEA:14729]

Sub-pathway: D-glyceraldehyde 3-phosphate from glycerone phosphate
Step 1 of 1: triose-phosphate isomerase (EC 5.3.1.1). Genes: K457DRAFT_140930 (A0A197JKW5), K457DRAFT_136075 (A0A197K1R8)
  D-glyceraldehyde 3-phosphate = dihydroxyacetone phosphate [RHEA:18585]

Sub-pathway: pyruvate from D-glyceraldehyde 3-phosphate
Step 1 of 5: glyceraldehyde-3-phosphate dehydrogenase (phosphorylating) (EC 1.2.1.12); glyceraldehyde-3-phosphate dehydrogenase (NAD(P)(+)) (phosphorylating) (EC 1.2.1.59). Genes: K457DRAFT_136372 (A0A197K0T4), K457DRAFT_147549 (A0A197KFN1)
  D-glyceraldehyde 3-phosphate + phosphate + NAD(+) = (2R)-3-phospho-glyceroyl phosphate + NADH + H(+) [RHEA:10300]
Step 3 of 5: phosphoglycerate mutase (2,3-diphosphoglycerate-dependent) (EC 5.4.2.11); phosphoglycerate mutase (2,3-diphosphoglycerate-independent) (EC 5.4.2.12). Genes: K457DRAFT_149539 (A0A197JTJ3)
  (2R)-2-phosphoglycerate = (2R)-3-phosphoglycerate [RHEA:15901]
Step 4 of 5: phosphopyruvate hydratase (EC 4.2.1.11). Genes: K457DRAFT_136826 (A0A197K253), K457DRAFT_227725 (A0A197K9W4)
  (2R)-2-phosphoglycerate = phosphoenolpyruvate + H2O [RHEA:10164]
Step 5 of 5: pyruvate kinase (EC 2.7.1.40). Genes: K457DRAFT_150603 (A0A197JBQ3), K457DRAFT_73051 (A0A197K277), K457DRAFT_122840 (A0A197K8X8)
  pyruvate + ATP = phosphoenolpyruvate + ADP + H(+) [RHEA:18157]

Not placed at a step:
Other members. Genes: K457DRAFT_37901 (A0A197JNV7), K457DRAFT_138628 (A0A197JTC2), K457DRAFT_16842 (A0A197K683)

Pathway: glycolysis (carbohydrate degradation) in Linnemannia elongata AG-77.
